A KEGG organism pathway
Organism: Thioalkalivibrio nitratireducens (Prokaryotes > Bacteria > other Gammaproteobacteria > Thioalkalivibrio)
Projected from a reference pathway through KEGG orthologs, so not all of it need apply to this organism.

Reactions:
  L-Tyrosine <=> 3-(4-Hydroxyphenyl)pyruvate. L-Tyrosine + 2-Oxoglutarate <=> 3-(4-Hydroxyphenyl)pyruvate + L-Glutamate (R00734, EC 2.6.1.1, 2.6.1.9). Catalysed by aspartate aminotransferase: aatB_[H] (TVNIR_1611); histidinol-phosphate aminotransferase: TVNIR_1810, hisC2_[H] (TVNIR_2625).
  Prephenate => 3-(4-Hydroxyphenyl)pyruvate. Prephenate + NAD+ <=> 3-(4-Hydroxyphenyl)pyruvate + CO2 + NADH + H+ (R01728, EC 1.3.1.12). Catalysed by prephenate dehydrogenase: tyrC_[H] (TVNIR_1809).

This pathway is Novobiocin biosynthesis - Thioalkalivibrio nitratireducens.
KEGG pathway tni00401
Class: Metabolism > Biosynthesis of other secondary metabolites
